Organism: Intrasporangium chromatireducens Q5-1. Proteins placed by automatic annotation (unreviewed entries).

Sub-pathway: acetyl-CoA from acetate
Step 1 of 2: acetate kinase (EC 2.7.2.1). Genes: ackA (N864_10215, W9GLH8)
  acetate + ATP = acetyl phosphate + ADP [RHEA:11352]
Step 2 of 2: phosphate acetyltransferase (EC 2.3.1.8). Genes: N864_10220 (W9GFA6)
  acetyl-CoA + phosphate = acetyl phosphate + CoA [RHEA:19521]

Pathway: acetyl-CoA biosynthesis (metabolic intermediate biosynthesis) in Intrasporangium chromatireducens Q5-1.
